A KEGG organism pathway
Organism: Apis florea (little honeybee) (Eukaryotes > Animals > Insects > Hymenoptera)
Genes are placed on KEGG's reference pathway by orthology. The organism may not use every step.

[Reactions]
UDP-alpha-D-galactose + Procollagen 5-hydroxy-L-lysine <=> UDP + 5-(D-Galactosyloxy)-L-lysine-procollagen (R03380, EC 2.4.1.50). Catalysed by collagen beta-1,O-galactosyltransferase: 100870947.
UDP-N-acetyl-D-galactosamine + [Protein]-L-serine <=> UDP + Tn antigen (R05907, EC 2.4.1.41). Catalysed by polypeptide N-acetylgalactosaminyltransferase: Pgant2 (100862978), 100863270, Pgant35A (100863286), Pgant5 (100864451), Pgant9 (100864603), 100869479, Pgant7 (100872591).
UDP-D-galactose + Tn antigen <=> UDP + Thomsen-Friedenreich antigen (R05908, EC 2.4.1.122). Catalysed by glycoprotein-N-acetylgalactosamine 3-beta-galactosyltransferase: LOC100869507 (100869507), C1GalTA (100870616).
Dolichyl phosphate D-mannose + [Protein]-L-serine <=> Dolichyl phosphate + G13027 (R07620, EC 2.4.1.109). Catalysed by dolichyl-phosphate-mannose-protein mannosyltransferase: twisted (100865124), rt (100871274).
UDP-D-xylose + G13051 <=> UDP + G03532 (R09290, EC 2.4.2.42). Catalysed by UDP-D-xylose:beta-D-glucoside alpha-1,3-D-xylosyltransferase: shams (100871028).
GDP-L-fucose + [Protein]-L-serine <=> GDP + G13052 (R09295, EC 2.4.1.221). Catalysed by peptide-O-fucosyltransferase: O-fut2 (100864279), O-fut1 (100869535).
UDP-N-acetyl-D-glucosamine + G13052 <=> UDP + G13053 (R09296, EC 2.4.1.222). Catalysed by fringe: fng (100870819).
UDP-N-acetyl-D-glucosamine + [Protein]-L-serine <=> UDP + G12573 (R09304, EC 2.4.1.255). Catalysed by protein O-GlcNAc transferase: sxc (100867770); EGF domain-specific O-GlcNAc transferase: Eogt (100867968).
UDP-D-glucose + [Protein]-L-serine <=> UDP + G13051 (R09315, EC 2.4.1.376). Catalysed by EGF-domain serine glucosyl/xylosyltransferase: 100869271.
UDP-D-glucose + G13052 <=> UDP + G10981 (R09316, EC 2.4.1.-). Catalysed by UDP-glucose:O-linked fucose beta-1,3-glucosyltransferase: 100872336.
UDP-D-glucuronate + Thomsen-Friedenreich antigen <=> UDP + Glucuronylated core 1 glycans (linear) (R12482, EC 2.4.1.135). Catalysed by beta-1,3-glucuronyltransferase P: GlcAT-P (100868488).
UDP-D-xylose + G03532 <=> UDP + G10913 (R12637, EC 2.4.2.62). Catalysed by xylosyl alpha-1,3-xylosyltransferase: Xxylt (100865855).

[Other genes on the map]
FucTB (100863291): peptide-O-fucosyltransferase [K09669; EC 2.4.1.221]

The pathway described above: Other types of O-glycan biosynthesis - Apis florea (little honeybee)
KEGG pathway aflr00514
Class: Metabolism > Glycan biosynthesis and metabolism
